CTP biosynthesis via de novo pathway in Halomonas alimentaria

Class: Pyrimidine metabolism. Proteins placed by automatic annotation (unreviewed entries).

Sub-pathway: UDP from UMP (UMPK route)
Step 1 of 1: UMP kinase (EC 2.7.4.22). Genes: pyrH (GRB96_01080, A0A7X5APE8)
  UMP + ATP = UDP + ADP [RHEA:24400]

Sub-pathway: CTP from UDP
Step 2 of 2: CTP synthase (glutamine hydrolyzing) (EC 6.3.4.2). Genes: pyrG (GRB96_01340, A0A7X4W2B4)
  UTP + L-glutamine + ATP + H2O = CTP + L-glutamate + ADP + phosphate + 2 H(+) [RHEA:26426]
  L-glutamine + H2O = L-glutamate + NH4(+) [RHEA:15889]
  UTP + NH4(+) + ATP = CTP + ADP + phosphate + 2 H(+) [RHEA:16597]
